A KEGG organism pathway
Organism: Lactobacillus acetotolerans (Prokaryotes > Bacteria > Bacilli > Lactobacillus)
Derived from the reference map by orthology, which does not show that the pathway is active here.

Genes:
* LBAT_0790: putative glycosyl hydrolase [K01191; EC 3.2.1.24]

This pathway is Other glycan degradation - Lactobacillus acetotolerans.
KEGG pathway lae00511
Class: Metabolism > Glycan biosynthesis and metabolism
